MapMan bin: Cytoskeleton organisation > actin and tubulin folding > Prefoldin co-chaperone complex > component PFD6
Species: Acer truncatum
Database: MapMan bin assignment (PLAZA 5.0)
Identifier: 20.3.2.6
Parent bin: Cytoskeleton organisation > actin and tubulin folding > Prefoldin co-chaperone complex

Genes assigned to this bin (1):
- Atru.chr10.1243
